One subsystem of EMBL GEMs Pseudopedobacter saltans DSM 12145, a genome-scale metabolic model of Pseudopedobacter saltans DSM 12145: 53 reactions and 28 genes.
The model file names no subsystems; reactions are grouped by the subsystem or pathway that their identifiers have in BiGG, VMH, KEGG or MetaCyc, so a group may be only a fragment of its pathway.

1. 3-deoxy -D-manno-octulosonic -acid 8-phosphate synthase, EC 2.5.1.55
   D-Arabinose 5-phosphate + H2O + Phosphoenolpyruvate => 3-Deoxy-D-manno-octulosonate 8-phosphate + Phosphate  (cytosol)
   Genes: WP_013632095.1

2. 3-deoxy-manno-octulosonate-8-phosphatase, EC 3.1.3.45
   H2O + 3-Deoxy-D-manno-octulosonate 8-phosphate => 3-Deoxy-D-manno-2-octulosonate + Phosphate  (cytosol)
   Genes: WP_013631926.1

3. 3-deoxy-manno-octulosonate cytidylyltransferase, EC 2.7.7.38
   CTP + 3-Deoxy-D-manno-2-octulosonate => CMP-3-deoxy-D-manno-octulosonate + Diphosphate  (cytosol)
   Genes: WP_013631698.1

4. 3-deoxy-D-manno-octulosonic acid transferase, EC 2.4.99.12
   CMP-3-deoxy-D-manno-octulosonate + 2,3,2'3'-Tetrakis(beta-hydroxymyristoyl)-D-glucosaminyl-1,6-beta-D-glucosamine 1,4'-bisphosphate => CMP + H+ + KDO-lipid IV(A)  (cytosol)
   Genes: WP_013634852.1

5. 3-deoxy-D-manno-octulosonic acid transferase, EC 2.4.99.13
   CMP-3-deoxy-D-manno-octulosonate + KDO-lipid IV(A) => CMP + H+ + KDO(2)-lipid IV(A)  (cytosol)
   Genes: WP_013634852.1

6. Endotoxin Synthesis (lauroyl transferase), EC 2.3.1.241
   Dodecanoyl-ACP (n-C12:0ACP) + KDO(2)-lipid IV(A) => Acyl carrier protein + KDO(2)-lipid IV(A) with laurate  (cytosol)
   Genes: WP_013632113.1

7. UDP-N-acetylglucosamine acyltransferase, EC 2.3.1.129
   (R)-3-Hydroxytetradecanoyl-[acyl-carrier protein] + UDP-N-acetyl-D-glucosamine <=> Acyl carrier protein + UDP-3-O-(3-hydroxytetradecanoyl)-N-acetylglucosamine  (cytosol)
   Genes: WP_013633901.1

8. UDP-2-N-acetylglucose-2,3-diamine acyltransferase
   (R)-3-Hydroxytetradecanoyl-[acyl-carrier protein] + UDP-2-N-acetylglucose-2,3-diamine <=> Acyl carrier protein + H+ + UDP-3-N-(3-hydroxytetradecanoyl)-2-N-acetylglucosediamine  (cytosol)
   Genes: WP_013633901.1

9. UDP-3-N-2-N-acetylglucosediamine deacetylase
   H2O + UDP-3-N-(3-hydroxytetradecanoyl)-2-N-acetylglucosediamine => Acetate + UDP-3-N-(3-hydroxytetradecanoyl)-glucose-2,3-diamine  (cytosol)

10. UDP-3-N-(3-hydroxymyristoyl)glucosediamine 2-N-acyltransferase
   (R)-3-Hydroxytetradecanoyl-[acyl-carrier protein] + UDP-3-N-(3-hydroxytetradecanoyl)-glucose-2,3-diamine => Acyl carrier protein + H+ + UDP-2,3-bis(3-hydroxytetradecanoyl)glucosediamine  (cytosol)
   Genes: WP_013633899.1

11. Lipid A disaccaride synthase (glucosediaminyl)
   2,3-Bis(3-hydroxytetradecanoyl)-beta-D-glucosediamine 1-phosphate + UDP-2,3-bis(3-hydroxytetradecanoyl)glucosediamine => H+ + UDP + Lipid A Disaccharide (glucosediaminyl)  (cytosol)
   Genes: WP_013631366.1

12. Tetraacyldisaccharide 4'kinase (glucosediaminyl)
   ATP + Lipid A Disaccharide (glucosediaminyl) => ADP + H+ + 2,3,2'3'-Tetrakis(beta-hydroxymyristoyl)-D-glucosaminyl-1,6-beta-D-glucosediaminyl 1,4'-bisphosphate  (cytosol)
   Genes: WP_013632402.1

13. 3-deoxy-D-manno-octulosonic acid transferase (glucosediaminyl)
   CMP-3-deoxy-D-manno-octulosonate + 2,3,2'3'-Tetrakis(beta-hydroxymyristoyl)-D-glucosaminyl-1,6-beta-D-glucosediaminyl 1,4'-bisphosphate => CMP + H+ + KDO-lipid IV(A) (glucosediaminyl)  (cytosol)
   Genes: WP_013634852.1

14. 3-deoxy-D-manno-octulosonic acid transferase (glucosediaminyl)
   CMP-3-deoxy-D-manno-octulosonate + KDO-lipid IV(A) (glucosediaminyl) => CMP + H+ + KDO(2)-lipid IV(A) (glucosediaminyl)  (cytosol)
   Genes: WP_013634852.1

15. Endotoxin Synthesis (lauroyl transferase) (glucosediaminyl)
   Dodecanoyl-ACP (n-C12:0ACP) + KDO(2)-lipid IV(A) (glucosediaminyl) => Acyl carrier protein + KDO(2)-lipid IV(A) with laurate (glucosediaminyl)  (cytosol)

16. Endotoxin Synthesis (myristoyl transferase) (glucosediaminyl)
   Myristoyl-ACP (n-C14:0ACP) + KDO(2)-lipid IV(A) with laurate (glucosediaminyl) => Acyl carrier protein + KDO(2)-lipid (A) (glucosediaminyl)  (cytosol)

17. Heptosyltransferase I (LPS core synthesis) (glucosediaminyl)
   ADP-L-glycero-D-manno-heptose + KDO(2)-lipid (A) (glucosediaminyl) => ADP + H+ + Heptosyl-kdo2-lipidA (glucosediaminyl)  (cytosol)

18. Heptosyltransferase II (LPS core synthesis) (glucosediaminyl)
   ADP-L-glycero-D-manno-heptose + Heptosyl-kdo2-lipidA (glucosediaminyl) => ADP + H+ + Heptosyl-heptosyl-kdo2-lipidA (glucosediaminyl)  (cytosol)
   Genes: WP_013632323.1

19. Glucosyltransferase (LPS core synthesis) (glucosediamine) (glucosyl-(1->4Hep1)-heptosyl-(1->3)-heptosyl-(1->5)-kdo2-lipidA)
   UDPglucose + Heptosyl-heptosyl-kdo2-lipidA (glucosediaminyl) => H+ + UDP + Glucosyl-heptosyl-heptosyl-kdo2-lipidA (glucosediamine)  (cytosol)
   Genes: WP_013633367.1

20. Heptosyltransferase (LPS core synthesis) (glucosediamine) (heptosyl-(1->3Hep2)-glucosyl-(1->4Hep1)-heptosyl-(1->3)-heptosyl-(1->5)-kdo2-lipidA)
   ADP-L-glycero-D-manno-heptose + Glucosyl-heptosyl-heptosyl-kdo2-lipidA (glucosediamine) => ADP + H+ + Heptosyl-glucosyl-heptosyl-heptosyl-kdo2-lipidA (glucosediamine)  (cytosol)

21. Geobacter metallireucens modelified lipid A transport via ABC system (periplasm)
   ATP [cytosol] + H2O [cytosol] + Heptosyl-glucosyl-heptosyl-heptosyl-kdo2-lipidA (glucosediamine) [cytosol] => ADP [cytosol] + H+ [cytosol] + Phosphate [cytosol] + Heptosyl-glucosyl-heptosyl-heptosyl-kdo2-lipidA (glucosediamine) [periplasm]
   Genes: WP_013633824.1

22. 4-amino-4-deoxy-L-arabinotransferase (LPS lipid A modification, periplasmic face of membrane))
   Undecaprenyl phosphate-4-amino-4-deoxy-L-arabinose + Heptosyl-glucosyl-heptosyl-heptosyl-kdo2-lipidA (glucosediamine) => Undecaprenyl phosphate + 4-Amino-4-deoxy-L-arabinose modified core oligosaccharide lipid A (G. metallireducens, variant 2)  (periplasm)

23. G. metallireducens core lipid A transport via ABC system (periplasm to extracellular)
   ATP [cytosol] + H2O [cytosol] + 4-Amino-4-deoxy-L-arabinose modified core oligosaccharide lipid A (G. metallireducens, variant 2) [periplasm] => ADP [cytosol] + H+ [cytosol] + Phosphate [cytosol] + 4-Amino-4-deoxy-L-arabinose modified core oligosaccharide lipid A (G. metallireducens, variant 2) [extracellular space]

24. Undecaprenyl phosphate transport (cytoplasm to periplasm)
   Undecaprenyl phosphate [periplasm] => Undecaprenyl phosphate [cytosol]

25. Galactosyltransferase LPS O antigen biosynthesis
   Undecaprenyl phosphate + UDPgalactose => UMP + Undecaprenyl-diphosphate-galactose  (cytosol)

26. Rhamnosyl transferase LPS O antigen biosynthesis
   DTDP-L-rhamnose + Undecaprenyl-diphosphate-galactose => DTDP + H+ + Undecaprenyl-diphosphate-galactose-rhamnose  (cytosol)

27. Mannosyl transferase LPS O antigen biosynthesis
   GDP-D-mannose + Undecaprenyl-diphosphate-galactose-rhamnose => GDP + H+ + Undecaprenyl-diphosphate-galactose-rhamnose-mannose  (cytosol)

28. Abequosyl transferase LPS O antigen biosynthesis
   Undecaprenyl-diphosphate-galactose-rhamnose-mannose + CDP-abequose => CDP + H+ + Undecaprenyl diphosphate galactose-rhamnose-mannose-abequose  (cytosol)

29. Undecaprenyl phosphate-L-Ara4FN transferase
   Undecaprenyl phosphate + Uridine 5''-diphospho-{beta}-4-deoxy-4-formamido-L-arabinose => Undecaprenyl phosphate-4-amino-4-formyl-L-arabinose + UDP  (cytosol)
   Genes: WP_013631689.1 or WP_013633752.1 or WP_013633821.1 or WP_013633834.1

30. Undecaprenyl phosphate-L-Ara4FN formylase
   H2O + Undecaprenyl phosphate-4-amino-4-formyl-L-arabinose => Formate + Undecaprenyl phosphate-4-amino-4-deoxy-L-arabinose  (cytosol)

31. Transport (cytoplasm to periplasm)
   Undecaprenyl phosphate-4-amino-4-deoxy-L-arabinose [cytosol] => Undecaprenyl phosphate-4-amino-4-deoxy-L-arabinose [periplasm]

32. UDP-N-2,N-3-di-(3-hydroxyacyl)glucosediamine pyrophosphatase
   H2O + UDP-2,3-bis(3-hydroxytetradecanoyl)glucosediamine => 2 H+ + UMP + 2,3-Bis(3-hydroxytetradecanoyl)-beta-D-glucosediamine 1-phosphate  (cytosol)
   Genes: WP_013633764.1

33. UDP-3-O-acetylglucosamine deacetylase, EC 3.5.1.108
   H2O + UDP-3-O-(3-hydroxytetradecanoyl)-N-acetylglucosamine => Acetate + UDP-3-O-(3-hydroxytetradecanoyl)-D-glucosamine  (cytosol)
   Genes: WP_013633900.1

34. UDP-3-O-(3-hydroxymyristoyl)glucosamine acyltransferase, EC 2.3.1.191
   (R)-3-Hydroxytetradecanoyl-[acyl-carrier protein] + UDP-3-O-(3-hydroxytetradecanoyl)-D-glucosamine => Acyl carrier protein + H+ + UDP-2,3-bis(3-hydroxytetradecanoyl)glucosamine  (cytosol)
   Genes: WP_013633899.1

35. Lipid A disaccaride synthase, EC 2.4.1.182
   2,3-Bis(3-hydroxytetradecanoyl)-beta-D-glucosaminyl 1-phosphate + UDP-2,3-bis(3-hydroxytetradecanoyl)glucosamine => H+ + Lipid A Disaccharide + UDP  (cytosol)
   Genes: WP_013631366.1

36. Tetraacyldisaccharide 4'kinase, EC 2.7.1.130
   ATP + Lipid A Disaccharide => ADP + H+ + 2,3,2'3'-Tetrakis(beta-hydroxymyristoyl)-D-glucosaminyl-1,6-beta-D-glucosamine 1,4'-bisphosphate  (cytosol)
   Genes: WP_013632402.1

37. UDP-sugar hydrolase, EC 3.6.1.54
   H2O + UDP-2,3-bis(3-hydroxytetradecanoyl)glucosamine => 2 H+ + 2,3-Bis(3-hydroxytetradecanoyl)-beta-D-glucosaminyl 1-phosphate + UMP  (cytosol)
   Genes: WP_013633764.1

38. Endotoxin Synthesis (myristoyl transferase), EC 2.3.1.243
   KDO(2)-lipid IV(A) with laurate + Myristoyl-ACP (n-C14:0ACP) => Acyl carrier protein + KDO(2)-lipid (A)  (cytosol)

39. Lipid A transport via ABC system (periplasm)
   ATP [cytosol] + H2O [cytosol] + KDO(2)-lipid (A) [cytosol] => ADP [cytosol] + H+ [cytosol] + Phosphate [cytosol] + KDO(2)-lipid (A) [periplasm]
   Genes: WP_013633516.1 or WP_013633824.1

40. Phosphoethanolamine transferase (c-C16:1)
   KDO(2)-lipid (A) + Phosphatidylethanolamine (dihexadec-9enoyl, n-C16:1) => 1,2-Diacyl-sn-glycerol (dihexadec-9-enoyl, n-C16:1) + Phosphoethanolamine KDO(2)-lipid (A)  (periplasm)

41. Phosphoethanolamine lipid A transport via ABC system (periplasm to extracellular)
   ATP [cytosol] + H2O [cytosol] + Phosphoethanolamine KDO(2)-lipid (A) [periplasm] => ADP [cytosol] + H+ [cytosol] + Phosphate [cytosol] + Phosphoethanolamine KDO(2)-lipid (A) [extracellular space]

42. Phosphoethanolamine lipid A transport via vector (periplasm to extracellular)
   Phosphoethanolamine KDO(2)-lipid (A) [periplasm] => Phosphoethanolamine KDO(2)-lipid (A) [extracellular space]

43. Phosphoethanolamine transferase (c-C16:1)
   KDO(2)-lipid (A) + Phosphatidylethanolamine (dioctadec-11-enoyl, n-C18:1) => 1,2-Diacyl-sn-glycerol (dioctadec-11-enoyl, n-C18:1) + Phosphoethanolamine KDO(2)-lipid (A)  (periplasm)

44. Sedoheptulose 7-phosphate isomerase, EC 5.3.1.28
   Sedoheptulose 7-phosphate => D-Glycero-D-manno-heptose 7-phosphate  (cytosol)

45. D-glycero-D-manno-heptose 7-phosphate kinase
   ATP + D-Glycero-D-manno-heptose 7-phosphate => ADP + D-Glycero-D-manno-heptose 1,7-bisphosphate + H+  (cytosol)
   Genes: WP_013634269.1 or WP_083811751.1

46. D-glycero-D-manno-heptose 1,7-bisphosphate phosphatase
   D-Glycero-D-manno-heptose 1,7-bisphosphate + H2O => D-Glycero-D-manno-heptose 1-phosphate + Phosphate  (cytosol)
   Genes: WP_013631275.1 or WP_013632325.1

47. D-glycero-D-manno-hepose 1-phosphate adenyltransferase, EC 2.7.7.70
   ATP + D-Glycero-D-manno-heptose 1-phosphate + H+ => ADP-D-glycero-D-manno-heptose + Diphosphate  (cytosol)
   Genes: WP_013634269.1 or WP_083811751.1

48. ADP-D-glycero-D-manno-heptose epimerase, EC 5.1.3.20
   ADP-D-glycero-D-manno-heptose => ADP-L-glycero-D-manno-heptose  (cytosol)

49. UDP-N-acetylglucosamine 3-dehydrogenase, NAD-dependent
   Nicotinamide adenine dinucleotide + UDP-N-acetyl-D-glucosamine <=> H+ + Nicotinamide adenine dinucleotide - reduced + UDP-2-acetamido-2-deoxy-alpha-D-ribo-hexopyranos-3-ulose  (cytosol)
   Genes: WP_013632836.1

50. UDP-2-acetamido-2-deoxy-alpha-D-ribo-hexopyranos-3-ulose 3-aminotransferase
   L-Glutamate + UDP-2-acetamido-2-deoxy-alpha-D-ribo-hexopyranos-3-ulose <=> 2-Oxoglutarate + UDP-2-N-acetylglucose-2,3-diamine  (cytosol)
   Genes: WP_013634242.1

51. UDP-4''-ketopentose:UDP-4-amino-4-deoxy-L-arabinose aminotransferase, EC 2.6.1.87
   L-Glutamate + UDP-4-keto-pyranose <=> 2-Oxoglutarate + Uridine 5''-diphospho-{beta}-4-deoxy-4-amino-L-arabinose  (cytosol)
   Genes: WP_013631890.1 or WP_013634223.1

52. UDP-L-Ara4N formyltransferase, EC 2.1.2.13
   10-Formyltetrahydrofolate + Uridine 5''-diphospho-{beta}-4-deoxy-4-amino-L-arabinose => H+ + 5,6,7,8-Tetrahydrofolate + Uridine 5''-diphospho-{beta}-4-deoxy-4-formamido-L-arabinose  (cytosol)
   Genes: WP_013633449.1

53. UDP-glucuronate C-4'' decarboxylase, EC 1.1.1.305
   Nicotinamide adenine dinucleotide + UDP-D-glucuronate => CO2 + Nicotinamide adenine dinucleotide - reduced + UDP-4-keto-pyranose  (cytosol)
   Genes: WP_013633449.1

Genes: WP_013632113.1, WP_013633367.1, WP_013633824.1, WP_013634269.1, WP_083811751.1, WP_013631275.1, WP_013632325.1, WP_013632323.1, WP_013631698.1, WP_013631926.1, WP_013632095.1, WP_013633516.1, WP_013631366.1, WP_013634852.1, WP_013632402.1, WP_013633899.1, WP_013632836.1, WP_013634242.1, WP_013633901.1, WP_013633449.1, WP_013631890.1, WP_013634223.1, WP_013633900.1, WP_013631689.1, WP_013633752.1, WP_013633821.1, WP_013633834.1, WP_013633764.1

Subsystem: Lipopolysaccharide Biosynthesis / Recycling